Organism: Sorghum bicolor
Source: MapMan bin assignment (PLAZA 5.0)

Genes assigned to this bin (1):
- LOC8061321 (N-terminal acetyltransferase B complex auxiliary subunit NAA25)

MapMan bin: Protein modification > acetylation > NatB N-terminal acetylase complex > auxiliary component NAA25
Identifier: 18.2.2.2
Parent bin: Protein modification > acetylation > NatB N-terminal acetylase complex
